MapMan bin: Protein modification > targeting peptide maturation > endomembrane system > site-2 protease (S2P)
Species: Citrus clementina
Database: MapMan bin assignment (PLAZA 5.0)
Identifier: 18.11.1.3
Parent bin: Protein modification > targeting peptide maturation > endomembrane system

Genes assigned to this bin (1):
- LOC18050370 (membrane-bound transcription factor site-2 protease homolog)
